L-arabinose degradation via L-arabinitol in Penicillium subrubescens

Class: Carbohydrate degradation. Proteins placed by automatic annotation (unreviewed entries).

Sub-pathway: D-xylulose 5-phosphate from L-arabinose (fungal route)
Step 4 of 5: D-xylulose reductase (EC 1.1.1.9). Genes: PENSUB_5271 (A0A1Q5UA87), PENSUB_293 (A0A1Q5UNI5)
  xylitol + NAD(+) = D-xylulose + NADH + H(+) [RHEA:20433]
